Organism: Methylibium petroleiphilum PM1. Proteins placed by automatic annotation (unreviewed entries).

Sub-pathway: L-proline from L-glutamate 5-semialdehyde
Step 1 of 1: pyrroline-5-carboxylate reductase (EC 1.5.1.2). Genes: proC (Mpe_A3746, A2SMB0)
  L-proline + NAD(+) = (S)-1-pyrroline-5-carboxylate + NADH + 2 H(+) [RHEA:14105]
  L-proline + NADP(+) = (S)-1-pyrroline-5-carboxylate + NADPH + 2 H(+) [RHEA:14109]

Not placed at a step:
Other members. Genes: Mpe_A2115 (A2SHN2)

Pathway: L-proline biosynthesis (amino-acid biosynthesis) in Methylibium petroleiphilum PM1.
